# RNA biosynthesis > RNA polymerase II-dependent transcription > transcription co-activation > MEDIATOR complex > head module > component MED20

Organism: Anthoceros agrestis
Source: MapMan bin assignment (PLAZA 5.0)

Genes assigned to this bin (1):
- AagrBONN_evm.TU.Sc2ySwM_344.5098

Identifier: 15.3.4.4.1.7
Parent bin: RNA biosynthesis > RNA polymerase II-dependent transcription > transcription co-activation > MEDIATOR complex > head module
